# RNA processing > RNA chaperone activities > RNA chaperone (RZ1)

Organism: Lonicera japonica
Source: MapMan bin assignment (PLAZA 5.0)

Genes assigned to this bin (2):
- Lj3A937G87
- Lj5A244T53

Identifier: 16.7.2
Parent bin: RNA processing > RNA chaperone activities
